Organism: Neolewinella aquimaris. Proteins placed by automatic annotation (unreviewed entries).

Member: glycine hydroxymethyltransferase (EC 2.1.2.1). Genes: glyA (GGR28_002928, A0A840EEB8)
  (6R)-5,10-methylene-5,6,7,8-tetrahydrofolate + glycine + H2O = (6S)-5,6,7,8-tetrahydrofolate + L-serine [RHEA:15481]
Member: methylenetetrahydrofolate reductase (NADH) (EC 1.5.1.54); methylenetetrahydrofolate reductase [NAD(P)H] (EC 1.5.1.20). Genes: GGR28_002700 (A0A840E4S8)
  (6S)-5-methyl-5,6,7,8-tetrahydrofolate + NAD(+) = (6R)-5,10-methylene-5,6,7,8-tetrahydrofolate + NADH + H(+) [RHEA:19821]
Member: methylenetetrahydrofolate dehydrogenase (NADP(+)) (EC 1.5.1.5); methenyltetrahydrofolate cyclohydrolase (EC 3.5.4.9). Genes: folD (GGR28_000683, A0A840E2X8)
  (6R)-5,10-methylene-5,6,7,8-tetrahydrofolate + NADP(+) = (6R)-5,10-methenyltetrahydrofolate + NADPH [RHEA:22812]
  (6R)-5,10-methenyltetrahydrofolate + H2O = (6R)-10-formyltetrahydrofolate + H(+) [RHEA:23700]

Pathway: tetrahydrofolate interconversion (one-carbon metabolism) in Neolewinella aquimaris.
